AGORA2 Bacillus cereus Rock1 3: Inositol phosphate metabolism
Organism: Bacillus cereus Rock1 3
11 reactions and 9 genes.

reaction | equation | compartment | EC | gene rule | PMID
Myo-Inositol 1-Phosphatase | H2O + 1D-myo-inositol 1-phosphate(2-) -> myo-inositol + phosphate | cytosol | 3.1.3.25 | BCERE0017_RS18595 | -
inositol 2 dehydrogenase | myo-inositol + NAD+ -> 2-Inosose + H+ + NADH | cytosol | 1.1.1.18 | WP_001101868.1 | -
2-Inosose dehydratase | 2-Inosose -> D-2,3-Diketo 4-deoxy-epi-inositol + H2O | cytosol | 4.2.1.44 | BCERE0017_RS11455 | -
D-2,3-Diketo 4-deoxy-epi-inositol dehydratase | D-2,3-Diketo 4-deoxy-epi-inositol + H2O -> 2-deoxy-5-keto-D-gluconic acid + H+ | cytosol | 3.7.1 | BCERE0017_RS11450 | -
5-deoxy-glucuronate isomerase (EC 5.3.1.-) | 5-Deoxy glucuronic acid <-> 2-deoxy-5-keto-D-gluconic acid | cytosol | 5.3.1.30 | WP_000900815.1 or BCERE0017_RS11465 | -
2-Deoxy-5-Keto-D-gluconate kinase | ATP + 2-deoxy-5-keto-D-gluconic acid -> ADP + 6-phosphonato-5-dehydro-2-deoxy-D-gluconate(3-) + H+ | cytosol | 2.7.1.92 | (BCERE0017_RS11465 or WP_000900815.1) and BCERE0017_RS11440 | -
2-Deoxy-5-keto-D-gluconate 6-phosphate aldolase | 6-phosphonato-5-dehydro-2-deoxy-D-gluconate(3-) -> Dihydroxyacetone phosphate + 3-oxopropanoate | cytosol | 4.1.2.29 | BCERE0017_RS11460 | -
D-2,3-Dikety 4-deoxy-epi-inisitol dehydratase | D-2,3-Diketo 4-deoxy-epi-inositol + H2O -> 5-Deoxy glucuronic acid + H+ | cytosol | 3.7.1.22 | BCERE0017_RS11450 | -
Myo-Inositol 3-Phosphatase | H2O + 1D-myo-inositol 3-phosphate(2-) -> myo-inositol + phosphate | cytosol | 3.1.3.25 | BCERE0017_RS18595 | -
Myo-Inositol 4-Phosphatase | H2O + 1D-myo-inositol 4-phosphate(2-) -> myo-inositol + phosphate | cytosol | 3.1.3.25 | BCERE0017_RS18595 | -
ATP:1-phosphatidyl-1D-myo-inositol-4-phosphate 5-phosphotransferase | ATP + 1-phosphatidyl-1D-myo-inositol 4-phosphate(3-) <-> ADP + H+ + phosphatidylinositol 4,5-bisphosphate | cytosol | - | I0K03_RS20670 | -

Genes: BCERE0017_RS11455, WP_000900815.1, BCERE0017_RS11465, BCERE0017_RS11440, BCERE0017_RS11460, BCERE0017_RS11450, WP_001101868.1, BCERE0017_RS18595, I0K03_RS20670